Mureine biosynthesis in Candidatus Diapherotrites archaeon

Genome GCA_016699555.1 (Other_Archaea); 2 of 11 orthologous groups present.

- Rfe, UDP-N-acetylmuramyl pentapeptide phosphotransferase/UDP-N-acetylglucosamine-1-phosphate transferase (COG0472; EC 2.7.8.13): IPJ89_02800 (QQR93177.1, 233 aa)
  UDP-N-acetyl-alpha-D-muramoyl-L-alanyl-gamma-D-glutamyl-L-lysyl-D-alanyl-D-alanine + di-trans,octa-cis-undecaprenyl phosphate = Mur2Ac(oyl-L-Ala-gamma-D-Glu-L-Lys-D-Ala-D-Ala)-di-trans,octa-cis-undecaprenyl diphosphate + UMP
- MurG, UDP-N-acetylglucosamine:LPS N-acetylglucosamine transferase (COG0707; EC 2.4.1.227): IPJ89_02915 (QQR93164.1, 161 aa)
  Mur2Ac(oyl-L-Ala-gamma-D-Glu-L-Lys-D-Ala-D-Ala)-di-trans,octa-cis-undecaprenyl diphosphate + UDP-N-acetyl-alpha-D-glucosamine = beta-D-GlcNAc-(1->4)-Mur2Ac(oyl-L-Ala-gamma-D-Glu-L-Lys-D-Ala-D-Ala)-di-trans,octa-cis-undecaprenyl diphosphate + UDP + H(+)
Not found in this genome: MurA (COG0766), MurB (COG0812), MurC (COG0773), MurD (COG0771), MurE (COG0769), MurF (COG0770), MurI (COG0796), DdlA (COG1181), Alr (COG0787)
